# Novobiocin biosynthesis - Citrobacter youngae
KEGG pathway cyo00401
Organism: Citrobacter youngae (Prokaryotes > Bacteria > Enterobacteria > Citrobacter)
The steps and any description are KEGG's general ones. This genome's genes are matched to them by orthology.
Class: Metabolism > Biosynthesis of other secondary metabolites

Reactions
  L-Tyrosine <=> 3-(4-Hydroxyphenyl)pyruvate. L-Tyrosine + 2-Oxoglutarate <=> 3-(4-Hydroxyphenyl)pyruvate + L-Glutamate (R00734, EC 2.6.1.1, 2.6.1.57, 2.6.1.9). Catalysed by aspartate aminotransferase: CD187_15170; histidinol-phosphate aminotransferase: CD187_09055; aromatic-amino-acid transaminase: CD187_22305.
  Prephenate => 3-(4-Hydroxyphenyl)pyruvate. Prephenate + NAD+ <=> 3-(4-Hydroxyphenyl)pyruvate + CO2 + NADH + H+ (R01728, EC 1.3.1.12). Catalysed by chorismate mutase / prephenate dehydrogenase: tyrA (CD187_06310).
